Organism: Trinickia soli. Proteins placed by automatic annotation (unreviewed entries).

Member: anhydro-N-acetylmuramic acid kinase (EC 2.7.1.170). Genes: anmK (C0Z19_09155, A0A2N7W8L1)
  1,6-anhydro-N-acetyl-beta-muramate + ATP + H2O = N-acetyl-D-muramate 6-phosphate + ADP + H(+) [RHEA:24952]
Member: UDP-N-acetylmuramate L-alanyl-gamma-D-glutamyl-meso-2,6-diaminoheptanedioate ligase (EC 6.3.2.45). Genes: mpl (C0Z19_09435, A0A2N7W8R3)
  UDP-N-acetyl-alpha-D-muramate + L-alanyl-gamma-D-glutamyl-meso-2,6-diaminopimelate + ATP = UDP-N-acetyl-alpha-D-muramoyl-L-alanyl-gamma-D-glutamyl-meso-2,6-diaminopimelate + ADP + phosphate + H(+) [RHEA:29563]
Other members. Genes: nagZ (C0Z19_12870, A0A2N7W5L7)

Pathway: peptidoglycan recycling (cell wall biogenesis) in Trinickia soli.
